Legionella sp. D16C41

Carbohydrate-active enzymes of this genome, by CAZy family (locus or protein name [GenBank protein]).
Taxonomy ID: 3402688
Lineage: cellular organisms; Bacteria; Pseudomonadati; Pseudomonadota; Gammaproteobacteria; Legionellales; Legionellaceae; Legionella; unclassified Legionella
Glycoside Hydrolases (GH) in 37 proteins; GlycosylTransferases (GT) in 27 proteins; Carbohydrate Esterases (CE) in 2 proteins; Auxiliary Activitys (AA) in 1 proteins; Carbohydrate-Binding Modules (CBM) in 7 proteins

GH3
  ACNVED_08060 [XPQ76774.1]
  ACNVED_06275 [XPQ79185.1]
GH5
  ACNVED_04175 [XPQ78785.1]
  ACNVED_11125 [XPQ77358.1]
  ACNVED_07455 [XPQ76657.1]
GH13
  ACNVED_02105 (TreS) [XPQ78388.1]
  ACNVED_02100 [XPQ78387.1]
  ACNVED_10630 [XPQ77261.1]
  ACNVED_02125 (TreY) (fragment) [XPQ78392.1]
GH15
  ACNVED_06625 [XPQ79249.1]
GH16
  ACNVED_04155 [XPQ78781.1]
  ACNVED_07475 [XPQ76661.1]
GH18
  ACNVED_08930 [XPQ76941.1]
  ACNVED_03360 (fragment) [XPQ78631.1]
  ACNVED_13345 [XPQ77753.1]
GH23
  ACNVED_06365 [XPQ79201.1]
GH23+CBM50+CBM50+CBM50
  ACNVED_08600 [XPQ76878.1]
GH37
  ACNVED_05920 [XPQ79116.1]
GH55
  ACNVED_05925 [XPQ79117.1]
GH57
  ACNVED_02120 [XPQ78391.1]
GH75
  ACNVED_08000 [XPQ76762.1]
GH77+GH13
  ACNVED_02110 (GlgB) [XPQ78389.1]
GH102
  ACNVED_04560 [XPQ78861.1]
  ACNVED_04205 [XPQ78791.1]
GH103
  ACNVED_00385 [XPQ79406.1]
  ACNVED_09895 (MltB) [XPQ77123.1]
GH114
  ACNVED_04005 [XPQ78752.1]
GH133
  ACNVED_08045 [XPQ76771.1]
GH135
  ACNVED_08890 [XPQ76933.1]
GH152
  ACNVED_15560 [XPQ79570.1]
GHnc
  ACNVED_04150 [XPQ78780.1]
  ACNVED_14740 [XPQ79609.1]
  ACNVED_08090 [XPQ76780.1]
  ACNVED_06330 (fragment) [XPQ79194.1]
GT2
  ACNVED_12885 [XPQ77668.1]
  ACNVED_01300 [XPQ78250.1]
  ACNVED_15555 [XPQ79569.1]
  ACNVED_02560 [XPQ78476.1]
  ACNVED_03625 [XPQ78681.1]
  ACNVED_07380 [XPQ79395.1]
  ACNVED_04850 [XPQ78912.1]
  ACNVED_01335 [XPQ78257.1]
  ACNVED_04145 [XPQ78779.1]
  ACNVED_14325 [XPQ77932.1]
GT4
  ACNVED_07375 (fragment) [XPQ79394.1]
  ACNVED_14860 [XPQ79632.1]
  ACNVED_12985 [XPQ77687.1]
GT19
  ACNVED_06980 (LpxB) [XPQ79317.1]
GT28
  ACNVED_04695 [XPQ78887.1]
GT30
  ACNVED_10545 (WaaA) [XPQ77244.1]
GT32
  ACNVED_03990 [XPQ78749.1]
  ACNVED_08010 [XPQ76764.1]
GT51
  ACNVED_07855 (PbpC) [XPQ76735.1]
  ACNVED_03670 [XPQ78689.1]
GT107
  ACNVED_09790 [XPQ77105.1]
GT119
  ACNVED_06995 (RodA) [XPQ79319.1]
  ACNVED_13500 (FtsW) [XPQ79488.1]
GTnc
  ACNVED_01230 [XPQ78236.1]
  ACNVED_01235 [XPQ78237.1]
  ACNVED_07365 [XPQ79392.1]
  ACNVED_12065 (fragment) [XPQ77529.1]
CE11
  ACNVED_13465 (LpxC) [XPQ77775.1]
CEnc
  ACNVED_03395 (PlaA) [XPQ78638.1]
AA10
  ACNVED_11130 [XPQ77359.1]
CBM32
  ACNVED_05860 [XPQ79104.1]
CBM48+GH13
  ACNVED_08040 (TreZ) [XPQ76770.1]
  ACNVED_02115 (TreZ) (fragment) [XPQ78390.1]
CBM50
  ACNVED_13425 [XPQ77768.1]
  ACNVED_08670 [XPQ76892.1]
  ACNVED_09180 [XPQ76988.1]